Myo-inositol degradation into D-glucuronate in Jimgerdemannia flammicorona

Class: Polyol metabolism. Proteins placed by automatic annotation (unreviewed entries).

Sub-pathway: D-glucuronate from myo-inositol
Step 1 of 1: inositol oxygenase (EC 1.13.99.1). Genes: BC936DRAFT_149793 (A0A433D044)
  myo-inositol + O2 = D-glucuronate + H2O + H(+) [RHEA:23696]

Not placed at a step:
Other members. Genes: BC938DRAFT_472180 (A0A433Q6M6)
